Glyoxylate cycle in Chenopodium quinoa

Class: Carbohydrate metabolism. Proteins placed by automatic annotation (unreviewed entries).

Sub-pathway: (S)-malate from isocitrate
Step 1 of 2: isocitrate lyase (EC 4.1.3.1). Genes: LOC110721907 (A0A803MFH0)
  D-threo-isocitrate = glyoxylate + succinate [RHEA:13245]
